A KEGG organism pathway
Organism: Bubalus kerabau (carabao) (Eukaryotes > Animals > Mammals > Artiodactyla)
Projected from a reference pathway through KEGG orthologs, so not all of it need apply to this organism.
Only part of this genome's gene assignments is listed here.

Reactions:
* Phosphatidylcholine <=> Arachidonate. Phosphatidylcholine + H2O <=> 1-Acyl-sn-glycero-3-phosphocholine + Arachidonate (R01317, EC 3.1.1.4). Catalysed by secretory phospholipase A2: PLA2G12B (129619982), PLA2G1B (129630095), PLA2G3 (129630413), PLA2G2D (129647368), 129647369, PLA2G2F (129647960), PLA2G5 (129647962), 129647963, 129647964, PLA2G2A (129647965), 129647966, PLA2G2E (129647967), PLA2G12A (129657603); phospholipase B1, membrane-associated: PLB1 (129623322); cytosolic phospholipase A2: PLA2G4B (129621260), PLA2G4F (129621265), PLA2G4E (129622092), PLA2G4D (129622093), PLA2G4A (129653375); calcium-independent phospholipase A2: PLA2G6 (129642961).
* Arachidonate => Prostaglandin G2. Arachidonate + 2 Oxygen <=> Prostaglandin G2 (R01590, EC 1.14.99.1). Catalysed by prostaglandin-endoperoxide synthase 1: PTGS1 (129623511); prostaglandin-endoperoxide synthase 2: PTGS2 (129653372).
* Prostaglandin G2 => Prostaglandin H2. Prostaglandin H2 + Acceptor + H2O <=> Prostaglandin G2 + Reduced acceptor (R00073, EC 1.14.99.1). Catalysed by prostaglandin-endoperoxide synthase 1: PTGS1; prostaglandin-endoperoxide synthase 2: PTGS2.
* Prostaglandin F2alpha => 15-Keto-prostaglandin F2alpha. Prostaglandin F2alpha + NAD+ <=> 15-Keto-prostaglandin F2alpha + NADH + H+ (R02683, EC 1.1.1.141). Catalysed by 15-hydroxyprostaglandin dehydrogenase (NAD): HPGD (129649817).
* Prostaglandin H2 <=> Prostaglandin E2 (R02265, EC 5.3.99.3). Catalysed by microsomal prostaglandin-E synthase 2: PTGES2 (129623594).
* Prostaglandin E2 => (5Z,13E)-11alpha-Hydroxy-9,15-dioxoprost-5,13-dienoate. Prostaglandin E2 + NAD+ <=> (5Z,13E)-11alpha-Hydroxy-9,15-dioxoprost-5,13-dienoate + NADH + H+ (R02580, EC 1.1.1.141). Catalysed by 15-hydroxyprostaglandin dehydrogenase (NAD): HPGD.
* (5Z,13E)-11alpha-Hydroxy-9,15-dioxoprost-5,13-dienoate => (5Z)-11alpha-Hydroxy-9,15-dioxoprostanoate. (5Z)-11alpha-Hydroxy-9,15-dioxoprostanoate + NAD+ <=> (5Z,13E)-11alpha-Hydroxy-9,15-dioxoprost-5,13-dienoate + NADH + H+ (R04556, EC 1.3.1.48). Catalysed by prostaglandin reductase 2: PTGR2 (129621788).
* (5Z,13E)-11alpha-Hydroxy-9,15-dioxoprost-5,13-dienoate => (5Z)-11alpha-Hydroxy-9,15-dioxoprostanoate. (5Z)-11alpha-Hydroxy-9,15-dioxoprostanoate + NADP+ <=> (5Z,13E)-11alpha-Hydroxy-9,15-dioxoprost-5,13-dienoate + NADPH + H+ (R04557, EC 1.3.1.48). Catalysed by prostaglandin reductase 2: PTGR2.
* Prostaglandin E2 => Prostaglandin F2alpha. Prostaglandin F2alpha + NADP+ <=> Prostaglandin E2 + NADPH + H+ (R02581, EC 1.1.1.184). Catalysed by carbonyl reductase 2: 129651145.
* Prostaglandin H2 <=> Prostaglandin D2 (R02266, EC 5.3.99.2). Catalysed by prostaglandin-H2 D-isomerase: PTGDS (129622657); prostaglandin-H2 D-isomerase / glutathione transferase: HPGDS (129657478).
* Prostaglandin H2 <=> Prostaglandin I2 (R02267, EC 5.3.99.4). Catalysed by prostacyclin synthase: PTGIS (129626070).
* Prostaglandin H2 <=> Thromboxane A2 (R02268, EC 5.3.99.5). Catalysed by thromboxane-A synthase: TBXAS1 (129659571).
* Arachidonate => 15(S)-HPETE. Arachidonate + Oxygen <=> 15(S)-HPETE (R01593, EC 1.13.11.33). Catalysed by arachidonate 15-lipoxygenase: 129649388; arachidonate 15-lipoxygenase (second type) / 8-lipoxygenase (S-type): 129650839.
* Arachidonate => 5(S)-HPETE. Arachidonate + Oxygen <=> 5(S)-HPETE (R01595, EC 1.13.11.34). Catalysed by arachidonate 5-lipoxygenase: ALOX5 (129621915).
* 5(S)-HPETE => Leukotriene A4. 5(S)-HPETE <=> Leukotriene A4 + H2O (R03058, EC 1.13.11.34). Catalysed by arachidonate 5-lipoxygenase: ALOX5.
* Leukotriene A4 => Leukotriene B4. Leukotriene A4 + H2O <=> Leukotriene B4 (R03057, EC 3.3.2.6). Catalysed by leukotriene-A4 hydrolase: LTA4H (129649369).
* Leukotriene B4 => 12-Keto-leukotriene B4. Leukotriene B4 + NAD+ <=> 12-Keto-leukotriene B4 + H+ + NADH (R03863, EC 1.3.1.48). Catalysed by prostaglandin reductase 2: PTGR2.
* Leukotriene B4 => 12-Keto-leukotriene B4. Leukotriene B4 + NADP+ <=> 12-Keto-leukotriene B4 + H+ + NADPH (R03864, EC 1.3.1.48). Catalysed by prostaglandin reductase 2: PTGR2.
* Leukotriene A4 => Leukotriene C4. Leukotriene A4 + Glutathione <=> Leukotriene C4 (R03059, EC 4.4.1.20). Catalysed by leukotriene-C4 synthase: LTC4S (129641895).
* Leukotriene C4 => Leukotriene D4. Leukotriene C4 + H2O <=> Leukotriene D4 + L-Glutamate (R09875, EC 3.4.19.14). Catalysed by gamma-glutamyltranspeptidase / glutathione hydrolase / leukotriene-C4 hydrolase: GGT5 (129629954).
* 12(S)-HPETE <=> Hepoxilin A3 (R07039, EC 5.4.4.7). Catalysed by hydroperoxy icosatetraenoate dehydratase/isomerase: ALOXE3 (129651318).
* 12(S)-HPETE <=> Hepoxilin B3 (R07040, EC 5.4.4.7). Catalysed by hydroperoxy icosatetraenoate dehydratase/isomerase: ALOXE3.
* 12(S)-HPETE => 12-OxoETE. 12(S)-HPETE <=> 12-OxoETE + H2O (R13045, EC 4.2.1.152). Catalysed by hydroperoxy icosatetraenoate dehydratase/isomerase: ALOXE3.
* Arachidonate => 12(R)-HPETE. Arachidonate + Oxygen <=> 12(R)-HPETE (R07038, EC 1.13.11.-). Catalysed by arachidonate 12-lipoxygenase (R-type): ALOX12B (129651320).
* 12(R)-HPETE => 12-OxoETE. 12(R)-HPETE <=> 12-OxoETE + H2O (R13044, EC 4.2.1.152). Catalysed by hydroperoxy icosatetraenoate dehydratase/isomerase: ALOXE3.
* Arachidonate => 20-HETE. Arachidonate + [Reduced NADPH---hemoprotein reductase] + Oxygen <=> 20-HETE + [Oxidized NADPH---hemoprotein reductase] + H2O (R07041, EC 1.14.14.80). Catalysed by long-chain fatty acid omega-monooxygenase: 129657582.
* Arachidonate => 19(S)-HETE. Arachidonate + [Reduced NADPH---hemoprotein reductase] + Oxygen <=> 19(S)-HETE + [Oxidized NADPH---hemoprotein reductase] + H2O (R07046, EC 1.14.14.80, 1.14.14.-). Catalysed by cytochrome P450 family 2 subfamily E1: 129636862; long-chain fatty acid omega-monooxygenase: 129657582.
* Arachidonate => 14,15-EET. Arachidonate + Oxygen + NADPH + H+ <=> 14,15-EET + NADP+ + H2O (R07048, EC 1.14.14.1). Catalysed by cytochrome P450 family 2 subfamily B: 129630658.
* 14,15-EET => 14,15-DHET. 14,15-EET + H2O <=> 14,15-DHET (R07108, EC 3.3.2.10). Catalysed by soluble epoxide hydrolase / lipid-phosphate phosphatase: EPHX2 (129650393).
* Arachidonate => 11,12-EET. Arachidonate + Oxygen + NADPH + H+ <=> 11,12-EET + NADP+ + H2O (R07050, EC 1.14.14.1). Catalysed by cytochrome P450 family 2 subfamily B: 129630658.
* 11,12-EET => 11,12-DHET. 11,12-EET + H2O <=> 11,12-DHET (R07109, EC 3.3.2.10). Catalysed by soluble epoxide hydrolase / lipid-phosphate phosphatase: EPHX2.
* Arachidonate => 8,9-EET. Arachidonate + Oxygen + NADPH + H+ <=> 8,9-EET + NADP+ + H2O (R07051, EC 1.14.14.1). Catalysed by cytochrome P450 family 2 subfamily B: 129630658.
* 8,9-EET => 8,9-DHET. 8,9-EET + H2O <=> 8,9-DHET (R07110, EC 3.3.2.10). Catalysed by soluble epoxide hydrolase / lipid-phosphate phosphatase: EPHX2.
* Arachidonate => 5,6-EET. Arachidonate + Oxygen + NADPH + H+ <=> 5,6-EET + NADP+ + H2O (R07052, EC 1.14.14.1). Catalysed by cytochrome P450 family 2 subfamily B: 129630658.
* 5,6-EET => 5,6-DHET. 5,6-EET + H2O <=> 5,6-DHET (R07111, EC 3.3.2.10). Catalysed by soluble epoxide hydrolase / lipid-phosphate phosphatase: EPHX2.
* Arachidonate => 8(S)-HPETE. Arachidonate + Oxygen <=> 8(S)-HPETE (R07053, EC 1.13.11.-). Catalysed by arachidonate 15-lipoxygenase (second type) / 8-lipoxygenase (S-type): 129650839.

Name of this pathway: Arachidonic acid metabolism - Bubalus kerabau (carabao)
KEGG pathway bke00590
Class: Metabolism > Lipid metabolism
